Pathway: Glycolysis / Gluconeogenesis - Flavobacterium acetivorans
KEGG pathway fav00010
Organism: Flavobacterium acetivorans (Prokaryotes > Bacteria > Bacteroidota > Flavobacterium)
Derived from the reference map by orthology, which does not show that the pathway is active here.
Only part of this genome's gene assignments is listed here.
Class: Metabolism > Carbohydrate metabolism

Glycolysis is the process of converting glucose into pyruvate and generating small amounts of ATP (energy) and NADH (reducing power). It is a central pathway that produces important precursor metabolites: six-carbon compounds of glucose-6P and fructose-6P and three-carbon compounds of glycerone-P, glyceraldehyde-3P, glycerate-3P, phosphoenolpyruvate, and pyruvate. Acetyl-CoA, another important precursor metabolite, is produced by oxidative decarboxylation of pyruvate. When the enzyme genes of this pathway are examined in completely sequenced genomes, the reaction steps of three-carbon compounds from glycerone-P to pyruvate form a conserved core module, which is found in almost all organisms and which sometimes contains operon structures in bacterial genomes. Gluconeogenesis is a synthesis pathway of glucose from noncarbohydrate precursors. It is essentially a reversal of glycolysis with minor variations of alternative paths.

## Gluconeogenesis, oxaloacetate => fructose-6P (module M00003, complete in this genome)
1. Oxaloacetate => Phosphoenolpyruvate. ATP + Oxaloacetate <=> ADP + Phosphoenolpyruvate + CO2 (R00341, EC 4.1.1.49). Catalysed by phosphoenolpyruvate carboxykinase (ATP): pckA (LNP19_05510).
2. Phosphoenolpyruvate <=> 2-Phospho-D-glycerate. 2-Phospho-D-glycerate <=> Phosphoenolpyruvate + H2O (R00658, EC 4.2.1.11). Catalysed by enolase 1/2/3: eno (LNP19_01775).
3. 2-Phospho-D-glycerate <=> 3-Phospho-D-glycerate (R01518, EC 5.4.2.12). Catalysed by 2,3-bisphosphoglycerate-independent phosphoglycerate mutase: gpmI (LNP19_06690).
4. 3-Phospho-D-glycerate <=> 3-Phospho-D-glyceroyl phosphate. Reaction R01512.
5. 3-Phospho-D-glyceroyl phosphate <=> D-Glyceraldehyde 3-phosphate. Reaction R01061 or R01063.
6. D-Glyceraldehyde 3-phosphate <=> Glycerone phosphate (R01015, EC 5.3.1.1). Catalysed by triosephosphate isomerase (TIM): tpiA (LNP19_13905).
7. Glycerone phosphate + D-Glyceraldehyde 3-phosphate <=> D-Fructose 1,6-bisphosphate. D-Fructose 1,6-bisphosphate <=> Glycerone phosphate + D-Glyceraldehyde 3-phosphate (R01068, EC 4.1.2.13). Catalysed by fructose-bisphosphate aldolase, class II: fbaA (LNP19_02665).
8. D-Fructose 1,6-bisphosphate => D-Fructose 6-phosphate. D-Fructose 1,6-bisphosphate + H2O <=> D-Fructose 6-phosphate + Orthophosphate (R00762, EC 3.1.3.11). Catalysed by fructose-1,6-bisphosphatase I: fbp (LNP19_05825).

## Glycolysis (Embden-Meyerhof pathway), glucose => pyruvate (module M00001, partly present)
1. alpha-D-Glucose => alpha-D-Glucose 6-phosphate. Reaction R01786 or R02189 or R09085.
2. alpha-D-Glucose 6-phosphate <=> D-Fructose 6-phosphate (R13199, EC 5.3.1.9). Catalysed by glucose-6-phosphate isomerase: pgi (LNP19_03535).
3. D-Fructose 6-phosphate => D-Fructose 1,6-bisphosphate. ATP + D-Fructose 6-phosphate <=> ADP + D-Fructose 1,6-bisphosphate (R00756, EC 2.7.1.11). Catalysed by 6-phosphofructokinase 1: pfkA (LNP19_14230).
4. D-Fructose 1,6-bisphosphate <=> Glycerone phosphate + D-Glyceraldehyde 3-phosphate. Reaction R01068 (fbaA), as in step 7 of module M00003.
5. Glycerone phosphate <=> D-Glyceraldehyde 3-phosphate. Reaction R01015 (tpiA), as in step 6 of module M00003.
6. D-Glyceraldehyde 3-phosphate <=> 3-Phospho-D-glyceroyl phosphate. Reaction R01061 or R01063.
7. 3-Phospho-D-glyceroyl phosphate <=> 3-Phospho-D-glycerate. Reaction R01512.
8. 3-Phospho-D-glycerate <=> 2-Phospho-D-glycerate. Reaction R01518 (gpmI), as in step 3 of module M00003.
9. 2-Phospho-D-glycerate <=> Phosphoenolpyruvate. Reaction R00658 (eno), as in step 2 of module M00003.
10. Phosphoenolpyruvate => Pyruvate. ATP + Pyruvate <=> ADP + Phosphoenolpyruvate (R00200, EC 2.7.1.40). Catalysed by pyruvate kinase: pyk (LNP19_03495).

## Further reactions
- Pyruvate + Thiamin diphosphate => 2-(alpha-Hydroxyethyl)thiamine diphosphate. Pyruvate + Thiamin diphosphate <=> 2-(alpha-Hydroxyethyl)thiamine diphosphate + CO2 (R00014, EC 1.2.4.1). Catalysed by pyruvate dehydrogenase E1 component subunit alpha: pdhA (LNP19_02210).
- 2-(alpha-Hydroxyethyl)thiamine diphosphate + Enzyme N6-(lipoyl)lysine <=> [Dihydrolipoyllysine-residue acetyltransferase] S-acetyldihydrolipoyllysine + Thiamin diphosphate (R03270, EC 1.2.4.1). Catalysed by pyruvate dehydrogenase E1 component subunit alpha: pdhA.
- Enzyme N6-(dihydrolipoyl)lysine <=> Enzyme N6-(lipoyl)lysine. Enzyme N6-(dihydrolipoyl)lysine + NAD+ <=> Enzyme N6-(lipoyl)lysine + NADH + H+ (R07618, EC 1.8.1.4). Catalysed by dihydrolipoyl dehydrogenase: lpdA (LNP19_09000), lpdA (LNP19_14150).
- alpha-D-Glucose 6-phosphate <=> beta-D-Glucose 6-phosphate (R02739, EC 5.3.1.9). Catalysed by glucose-6-phosphate isomerase: pgi.
- alpha-D-Glucose 6-phosphate <=> beta-D-Fructose 6-phosphate (R02740, EC 5.3.1.9). Catalysed by glucose-6-phosphate isomerase: pgi.
- Acetate => Acetyl-CoA. ATP + Acetate + CoA <=> AMP + Diphosphate + Acetyl-CoA (R00235, EC 6.2.1.1). Catalysed by acetyl-CoA synthetase: acs (LNP19_12320).

## Modules complete in this genome
- Glycolysis, core module involving three-carbon compounds (M00002)
- Gluconeogenesis, oxaloacetate => fructose-6P (M00003)
